Shoot gravitropism: development, growth, and architecture of shoot in response to gravity

Organism: Humulus lupulus var. lupulus
Source: Plant Reactome R-HLP-9924422; GO: gravitropism (GO:0009630)

Inferred computationally, by protein orthology, from the curated rice pathway; names of forms and residue numbers follow that pathway's proteins.

Part of: Gravitropism under normal or artificial gravity environments
Child pathways:
- Strigolactone signaling
- Strigolactone-mediated axillary bud dormancy and suppression of tillering
- Shoot (tiller) formation and regulation of tiller angle

Genes (sub-pathways included) (39): HUMLU_pri_000014F.g2.t1, HUMLU_pri_000050F.g62.t1, HUMLU_pri_000079F.g32.t2, HUMLU_pri_000079F.g33.t1, HUMLU_pri_000101F.g42.t10, HUMLU_pri_000160F.g23.t3, HUMLU_pri_000228F.g28.t5, HUMLU_pri_000420F.g14.t1, HUMLU_pri_000473F.g4.t1, HUMLU_pri_000488F.g16.t1, HUMLU_pri_000573F.g13.t3, HUMLU_pri_000636F.g16.t1, HUMLU_pri_000692F.g39.t1, HUMLU_pri_000702F.g14.t1, HUMLU_pri_000733F.g15.t2, HUMLU_pri_000854F.g20.t3, HUMLU_pri_000855F.g7.t1, HUMLU_pri_000896F.g2.t1, HUMLU_pri_000971F.g22.t1, HUMLU_pri_001051F.g19.t1, HUMLU_pri_001063F.g29.t2, HUMLU_pri_001071F.g10.t1, HUMLU_pri_001127F.g9.t3, HUMLU_pri_001257F.g26.t1, HUMLU_pri_001731F.g8.t1, HUMLU_pri_001733F.g17.t1, HUMLU_pri_001800F.g7.t1, HUMLU_pri_001800F.g8.t1, HUMLU_pri_001849F.g23.t7, HUMLU_pri_001925F.g6.t1, HUMLU_pri_002021F.g11.t1, HUMLU_pri_002088F.g1.t1, HUMLU_pri_002442F.g19.t1, HUMLU_pri_003363F.g12.t2, HUMLU_pri_003697F.g1.t1, HUMLU_pri_004566F.g10.t1, HUMLU_pri_005474F.g4.t1, HUMLU_pri_006029F.g8.t1, HUMLU_pri_007607F.g2.t1